# Base excision repair - Aedes albopictus (Asian tiger mosquito)
KEGG pathway aalb03410
Organism: Aedes albopictus (Asian tiger mosquito) (Eukaryotes > Animals > Insects > Diptera)
The steps and any description are KEGG's general ones. This genome's genes are matched to them by orthology.
Class: Genetic Information Processing > Replication and repair

Base excision repair (BER) is the predominant DNA damage repair pathway for the processing of small base lesions, derived from oxidation and alkylation damages. BER is normally defined as DNA repair initiated by lesion-specific DNA glycosylases and completed by either of the two sub-pathways: short-patch BER where only one nucleotide is replaced and long-patch BER where 2-13 nucleotides are replaced. Each sub-pathway of BER relies on the formation of protein complexes that assemble at the site of the DNA lesion and facilitate repair in a coordinated fashion. This process of complex formation appears to provide an increase in specificity and efficiency to the BER pathway, thereby facilitating the maintenance of genome integrity by preventing the accumulation of highly toxic repair intermediates.

Genes:
- 109426998: LOW QUALITY PROTEIN: N-glycosylase/DNA lyase [K03660; EC 3.2.2.-, 4.2.99.18]
- Nthl1 (109417126): endonuclease III-like protein 1 [K10773; EC 3.2.2.-, 4.2.99.18]
- 115259826: endonuclease III-like protein 1 [K10773; EC 3.2.2.-, 4.2.99.18]
- 109412857: single-strand selective monofunctional uracil DNA glycosylase [K10800; EC 3.2.2.-]
- Rrp1 (109409290): DNA-(apurinic or apyrimidinic site) lyase-like isoform X1 [K10771; EC 3.1.11.2]
- 109419531: DNA-(apurinic or apyrimidinic site) lyase isoform X1 [K10771; EC 3.1.11.2]
- PNKP (109621473): uncharacterized protein F21D5.5 [K08073; EC 3.1.3.32, 2.7.1.78]
- 115270133: LOW QUALITY PROTEIN: uncharacterized protein F21D5.5-like [K08073; EC 3.1.3.32, 2.7.1.78]
- gkt (109418503): LOW QUALITY PROTEIN: probable tyrosyl-DNA phosphodiesterase [K10862; EC 3.1.4.-]
- Dsp1 (109415242): high mobility group protein DSP1 isoform X1 [K10802]
- Parp1 (109405749): poly [ADP-ribose] polymerase [K24070; EC 2.4.2.30]
- 109410691: uncharacterized protein LOC109410691 isoform X1 [K07759; EC 3.2.1.143]
- 109410887: uncharacterized protein LOC109410887 isoform X1 [K07759; EC 3.2.1.143]
- 109422962: LOW QUALITY PROTEIN: poly(ADP-ribose) glycohydrolase-like [K07759; EC 3.2.1.143]
- 109414158: ADP-ribose glycohydrolase ARH3-like [K11687; EC 3.2.1.143]
- 115254469: ADP-ribose glycohydrolase ARH3-like [K11687; EC 3.2.1.143]
- Aptx (109623040): LOW QUALITY PROTEIN: aprataxin-like protein [K10863; EC 3.6.1.70, 3.6.1.71, 3.6.1.72]
- XRCC1 (109408466): LOW QUALITY PROTEIN: DNA repair protein XRCC1 [K10803]
- 109419334: LOW QUALITY PROTEIN: DNA repair protein XRCC1 [K10803]
- tam (109433598): LOW QUALITY PROTEIN: DNA polymerase subunit gamma-1, mitochondrial [K02332; EC 2.7.7.7]
- DNApol-gamma35 (109408950): DNA polymerase subunit gamma-2, mitochondrial [K02333]
- PolD1 (109405808): DNA polymerase delta catalytic subunit [K02327; EC 2.7.7.7]
- PolD2 (109407257): DNA polymerase delta small subunit-like isoform X1 [K02328]
- 109414325: DNA polymerase delta small subunit-like isoform X1 [K02328]
- 115253843: DNA polymerase delta small subunit-like isoform X1 [K02328]
- 109411727: neurofilament heavy polypeptide-like [K03504]
- PolD3 (109417725): neurofilament heavy polypeptide [K03504]
- DNApol-epsilon255 (109403850): DNA polymerase epsilon catalytic subunit [K02324; EC 2.7.7.7]
- 109417360: DNA polymerase epsilon catalytic subunit A-like [K02324; EC 2.7.7.7]
- 109403862: DNA polymerase epsilon subunit 2 [K02325; EC 2.7.7.7]
- DNApol-epsilon58 (115264227): DNA polymerase epsilon subunit 2-like [K02325; EC 2.7.7.7]
- Chrac-14 (109431639): DNA polymerase epsilon subunit 3-like [K02326; EC 2.7.7.7]
- 115267496: DNA polymerase epsilon subunit 3-like [K02326; EC 2.7.7.7]
- PolE4 (109430676): DNA polymerase epsilon subunit 4 [K03506; EC 2.7.7.7]
- 115270186: DNA polymerase epsilon subunit 4-like [K03506; EC 2.7.7.7]
- 115270212: DNA polymerase epsilon subunit 4-like [K03506; EC 2.7.7.7]
- 109420592: proliferating cell nuclear antigen-like [K04802]
- PCNA (109427955): proliferating cell nuclear antigen [K04802]
- 109428274: LOW QUALITY PROTEIN: proliferating cell nuclear antigen [K04802]
- 115266344: proliferating cell nuclear antigen [K04802]
- 109402951: replication factor [K10754]
